Organism: Thioclava dalianensis. Proteins placed by automatic annotation (unreviewed entries).

Sub-pathway: dUMP from dCTP (dUTP route)
Step 2 of 2: dUTP diphosphatase (EC 3.6.1.23). Genes: dut (DL1_18675, A0A074U683)
  dUTP + H2O = dUMP + diphosphate + H(+) [RHEA:10248]

Pathway: dUMP biosynthesis (pyrimidine metabolism) in Thioclava dalianensis.
